TYSND1 cleaves peroxisomal proteins

Organism: Sus scrofa
Source: Reactome R-SSC-9033500; GO: protein processing (GO:0016485)

Inferred computationally, by protein orthology, from the curated human pathway; names of forms and residue numbers follow that pathway's proteins.

Parent pathway: Peroxisomal protein import

Evidence (PubMed): 23459139, 22002062, 18952862

Steps:

Step 1: TYSND1 cleaves TYSND1
TYSND1 + H2O -> TYSND1(111-566) + TYSND1(1-110)
Takes place in: peroxisomal matrix
Enzyme or catalyst: TYSND1, serine-type endopeptidase activity (EC 3.4.21.-)
Evidence (PubMed): 22002062
Follows, from another pathway: Cargo of PEX5S,L translocates from the cytosol to the peroxisomal matrix (in Peroxisomal protein import)

Genes (1): TYSND1